Hedgehog signaling pathway - fly - Carassius gibelio (silver crucian carp)
KEGG pathway cgib04341
Organism: Carassius gibelio (silver crucian carp) (Eukaryotes > Animals > Fishes > Cypriniformes)
Derived from the reference map by orthology, which does not show that the pathway is active here.
Class: Environmental Information Processing > Signal transduction

[Interactions and regulation (reference wiring, genes placed by orthology)]
  stk36 inhibits sufu.
  grk6/128018338 [GRK4_5_6] activates smo/127975368 [SMO] by phosphorylation.
  prkacbb group (prkacbb, 127948750 [PKA], 127952862 [PKA], 127953664 [PKA], 127967775 [PKA], 128017857 [PKA], 128022625 [PKA], 128024411 [PKA]) activates smo/127975368 [SMO] by phosphorylation.
  csnk1e group (csnk1e, 128016544 [CSNK1G], 128027460 [CSNK1G], 128025177 [CSNK1E]) activates smo/127975368 [SMO] by phosphorylation.

[Genes]
  127949092: glycogen synthase kinase-3 beta-like [K03083; EC 2.7.11.26]
  127964368: glycogen synthase kinase-3 beta isoform X1 [K03083; EC 2.7.11.26]
  128017481: glycogen synthase kinase-3 beta-like [K03083; EC 2.7.11.26]
  128017692: glycogen synthase kinase-3 beta-like [K03083; EC 2.7.11.26]
  128019474: glycogen synthase kinase-3 beta-like isoform X1 [K03083; EC 2.7.11.26]
  127941481: S-phase kinase-associated protein 1 [K03094]
  skp1 (127985703): S-phase kinase-associated protein 1 [K03094]
  127936157: cullin-1 [K03347]
  127946209: cullin-1-like [K03347]
  127951171: cullin-1-like [K03347]
  cul1b (128013172): cullin-1b [K03347]
  127965838: F-box and WD repeat domain-containing 11-B-like isoform X1 [K03362]
  127971622: F-box and WD repeat domain-containing 11-A-like isoform X1 [K03362]
  128021276: F-box and WD repeat domain-containing 11-B isoform X1 [K03362]
  fbxw11a (128027770): F-box and WD repeat domain-containing 11-A isoform X1 [K03362]
  127945830: RING-box protein 1 [K03868; EC 2.3.2.32]
  127953577: RING-box protein 1-like [K03868; EC 2.3.2.32]
  127935424: cullin-3-B-like [K03869]
  127951177: cullin-3-B-like [K03869]
  127973095: cullin-3 [K03869]
  128028694: cullin-3-like isoform X1 [K03869]
  127948750: cAMP-dependent protein kinase catalytic subunit alpha-like [K04345; EC 2.7.11.11]
  prkacbb (127951130): protein kinase, cAMP-dependent, catalytic, beta b [K04345; EC 2.7.11.11]
  127952862: cAMP-dependent protein kinase catalytic subunit alpha isoform X1 [K04345; EC 2.7.11.11]
  127953664: cAMP-dependent protein kinase catalytic subunit alpha-like isoform X1 [K04345; EC 2.7.11.11]
  127967775: cAMP-dependent protein kinase catalytic subunit alpha-like [K04345; EC 2.7.11.11]
  128017857: cAMP-dependent protein kinase catalytic subunit alpha-like [K04345; EC 2.7.11.11]
  128022625: cAMP-dependent protein kinase catalytic subunit alpha-like [K04345; EC 2.7.11.11]
  128024411: cAMP-dependent protein kinase catalytic subunit beta-like [K04345; EC 2.7.11.11]
  127975813: bone morphogenetic protein 4-like [K04662]
  128031385: bone morphogenetic protein 4-like [K04662]
  127945977: E3 ubiquitin-protein ligase SMURF2-like isoform X1 [K04678; EC 2.3.2.26]
  127952035: E3 ubiquitin-protein ligase SMURF1-like isoform X1 [K04678; EC 2.3.2.26]
  127953011: E3 ubiquitin-protein ligase SMURF2 isoform X1 [K04678; EC 2.3.2.26]
  127953198: E3 ubiquitin-protein ligase SMURF1 isoform X1 [K04678; EC 2.3.2.26]
  smo (127956823): smoothened homolog [K06226]
  127975368: smoothened homolog [K06226]
  stk36 (127957775): fused [K06228; EC 2.7.11.1]
  sufu (127969866): suppressor of fused homolog isoform X1 [K06229]
  grk6 (127985736): G protein-coupled receptor kinase 6 [K08291; EC 2.7.11.16]
  128018338: G protein-coupled receptor kinase 5-like isoform X1 [K08291; EC 2.7.11.16]
  128016544: casein kinase I-like isoform X1 [K08958; EC 2.7.11.1]
  128027460: casein kinase I isoform X1 [K08958; EC 2.7.11.1]
  csnk1e (127969389): casein kinase I [K08960; EC 2.7.11.1]
  128025177: casein kinase I-like [K08960; EC 2.7.11.1]
  127948586: homeobox protein engrailed-1-B-like [K09319]
  en2a (127962330): homeobox protein engrailed-2a isoform X1 [K09319]
  en1a (127965437): homeobox protein engrailed-1a [K09319]
  127988288: homeobox protein engrailed-1-like [K09319]
  128013434: homeobox protein engrailed-2b [K09319]
  128016757: homeobox protein engrailed-2a-like [K09319]
  128023515: homeobox protein engrailed-2b-like [K09319]
  spop (127947052): speckle-type POZ protein [K10523]
  127965386: speckle-type POZ protein-like A [K10523]
  127968643: speckle-type POZ protein-like B [K10523]
  spopla (128019675): speckle-type POZ protein-like A [K10523]
  128022175: speckle-type POZ protein-like B [K10523]
  hhat (127976454): protein-cysteine N-palmitoyltransferase HHAT [K24678; EC 2.3.1.-]
